Organism: Pteropus vampyrus. Proteins placed by automatic annotation (unreviewed entries).

Member: phosphoenolpyruvate carboxykinase (GTP) (EC 4.1.1.32). Genes: PCK2 (A0A6P3RPW5), PCK1 (A0A6P6CYJ1)
  oxaloacetate + GTP = phosphoenolpyruvate + GDP + CO2 [RHEA:10388]
  L-seryl-[protein] + GTP = O-phospho-L-seryl-[protein] + GDP + H(+) [RHEA:64020]
Member: fructose-bisphosphatase (EC 3.1.3.11). Genes: FBP2 (A0A6P3RNU7), FBP1 (A0A6P3RVR8)
  beta-D-fructose 1,6-bisphosphate + H2O = beta-D-fructose 6-phosphate + phosphate [RHEA:11064]
Member: glucose-6-phosphatase (EC 3.1.3.9). Genes: G6PC2 (A0A6P3QD38), G6PC (A0A6P3RD25)
  D-glucose 6-phosphate + H2O = D-glucose + phosphate [RHEA:16689]
Member: triose-phosphate isomerase (EC 5.3.1.1); methylglyoxal synthase (EC 4.2.3.3). Genes: TPI1 (A0A6P3QFP5)
  D-glyceraldehyde 3-phosphate = dihydroxyacetone phosphate [RHEA:18585]
  dihydroxyacetone phosphate = methylglyoxal + phosphate [RHEA:17937]
Member: pyruvate carboxylase (EC 6.4.1.1). Genes: PC (A0A6P6CX96)
  hydrogencarbonate + pyruvate + ATP = oxaloacetate + ADP + phosphate + H(+) [RHEA:20844]
Other members. Genes: G6PC3 (A0A6P3R5H8), PCK2 (A0A6P3RNY1)

Pathway: gluconeogenesis (carbohydrate biosynthesis) in Pteropus vampyrus.
